Glycerophospholipid metabolism in Serratia plymuthica (strain AS9)
Subsystem of Path2Models BMID000000141163, a genome-scale metabolic model of Serratia plymuthica (strain AS9). It holds 33 reactions and 26 genes.
The model assigns no subsystems; reactions are grouped by the KEGG pathway of their KEGG reaction, so a group may be only a fragment of its pathway. Arrows are two-way because the pipeline did not curate directions.

reaction | equation | compartment | EC | gene rule | PMID
CDP-diacylglycerol:L-serine 3-phosphatidyltransferase | H(+) + CMP + 3-sn-phosphatidyl-L-serine <-> a CDP-diacylglycerol + L-serine | intracellular | 2.7.8.8 | pssA | -
CTP:phosphatidate cytidyltransferase | H(+) + diphosphate(3-) + a CDP-diacylglycerol <-> H(+) + a 1,2-diacylglycerol-3-phosphate + CTP(3-) | intracellular | 2.7.7.41 | cdsA | -
acyl-CoA:1-acyl-sn-glycerol-3-phosphate 2-O-acyltransferase | a 1,2-diacylglycerol-3-phosphate + CoA <-> 1-acyl-sn-glycerol 3-phosphate + acyl-CoA | intracellular | 2.3.1.51 | SERAS9_RS21840 | -
acyl-CoA:sn-glycerol-3-phosphate 1-O-acyltransferase | CoA + 1-acyl-sn-glycerol 3-phosphate <-> acyl-CoA + sn-glycerol 3-phosphate(2-) | intracellular | 2.3.1.15 | plsX or plsY or plsB | -
Phosphatidylglycerol cholinephosphohydrolase | H2O + sn-glycerol 3-phosphate(2-) <-> H(+) + 1,2-diacyl-sn-glycerol + sn-glycerol 3-phosphate(2-) | intracellular | 3.1.4.3 | SERAS9_RS21620 | -
ATP:1,2-diacylglycerol 3-phosphotransferase | H(+) + a 1,2-diacylglycerol-3-phosphate + ADP <-> ATP + 1,2-diacyl-sn-glycerol | intracellular | 2.7.1.107 | SERAS9_RS22805 | -
Phosphatidylcholine cholinephosphohydrolase | H(+) + choline phosphate + 1,2-diacyl-sn-glycerol <-> a 1,2-diacyl-sn-glycero-3-phosphocholine + H2O | intracellular | 3.1.4.3 | SERAS9_RS21620 | -
Phosphatidylcholine 1-acylhydrolase | H(+) + 2-acylglycerophosphocholine + fatty acid anion <-> H(+) + a 1,2-diacyl-sn-glycero-3-phosphocholine + H2O | intracellular | 3.1.1.32 | pldA | -
Phosphatidylcholine 2-acylhydrolase | H(+) + fatty acid anion + 1-acylglycerophosphocholine <-> H(+) + a 1,2-diacyl-sn-glycero-3-phosphocholine + H2O | intracellular | 3.1.1.4 | pldA | -
Phosphatidylethanolamine ethanolaminephosphohydrolase | H2O + sn-glycero-3-phosphoethanolamine zwitterion <-> phosphoethanolamine + 1,2-diacyl-sn-glycerol | intracellular | 3.1.4.3 | SERAS9_RS21620 | -
1,2-diacyl-sn-glycerol 3-phosphate phosphohydrolase | 1,2-diacyl-sn-glycerol + phosphate <-> a 1,2-diacylglycerol-3-phosphate + H2O | intracellular | 3.1.3.4, 3.1.3.81 | SERAS9_RS22805 | -
CDP-diacylglycerol phosphatidylhydrolase | H2O + a CDP-diacylglycerol <-> 2 H(+) + a 1,2-diacylglycerol-3-phosphate + CMP | intracellular | 3.6.1.26 | SERAS9_RS24185 | -
CTP:1,2-diacyl-sn-glycerol 3-phosphotransferase | H(+) + a 1,2-diacylglycerol-3-phosphate + CDP <-> 1,2-diacyl-sn-glycerol + CTP(3-) | intracellular | 2.7.1.174 | SERAS9_RS22805 | -
sn-Glycero-3-phosphoethanolamine glycerophosphohydrolase | H2O + sn-glycero-3-phosphoethanolamine zwitterion <-> H(+) + ethanolamine + sn-glycerol 3-phosphate(2-) | intracellular | 3.1.4.2, 3.1.4.46 | glpQ or ugpQ | -
ethanolamine ammonia-lyase (acetaldehyde-forming) | NH4(+) + acetaldehyde <-> ethanolamine | intracellular | 4.3.1.7 | eutC or SERAS9_RS18140 | -
L-1-phosphatidylethanolamine:L-serine phosphatidyltransferase | ethanolamine + 3-sn-phosphatidyl-L-serine <-> sn-glycero-3-phosphoethanolamine zwitterion + L-serine | intracellular | 2.7.8.29 | asd | -
Phosphatidylethanolamine 2-acylhydrolase | H2O + sn-glycero-3-phosphoethanolamine zwitterion <-> H(+) + fatty acid anion + 1-acyl-sn-glycero-3-phosphoethanolamine | intracellular | 3.1.1.4 | pldA | -
Phosphatidylserine 1-acylhydrolase | H2O + 3-sn-phosphatidyl-L-serine <-> 2-acyl-sn-glycero-3-phosphoserine + fatty acid anion | intracellular | 3.1.1.32 | pldA | -
Phosphatidylethanolamine 1-acylhydrolase | H2O + sn-glycero-3-phosphoethanolamine zwitterion <-> H(+) + fatty acid anion + 2-acyl-sn-glycero-3-phosphoethanolamine | intracellular | 3.1.1.32 | pldA | -
1-Acyl-sn-glycero-3-phosphoethanolamine aldehydohydrolase | H2O + 1-acyl-sn-glycero-3-phosphoethanolamine <-> H(+) + sn-glycero-3-phosphoethanolamine zwitterion + fatty acid anion | intracellular | 3.1.1.5 | pldB | -
L-2-Lysophosphatidylethanolamine aldehydohydrolase | H2O + 2-acyl-sn-glycero-3-phosphoethanolamine <-> sn-glycero-3-phosphoethanolamine zwitterion + fatty acid anion | intracellular | 3.1.1.5 | pldB | -
R02744 | H2O + 2-acylglycerophosphocholine <-> H(+) + L-alpha-glycerophosphocholine + fatty acid anion | intracellular | 3.1.1.5 | pldB | -
1-Acyl-sn-glycero-3-phosphocholine acylhydrolase | H2O + 1-acylglycerophosphocholine <-> L-alpha-glycerophosphocholine + fatty acid anion | intracellular | 3.1.1.4, 3.1.1.5 | pldB | -
sn-Glycero-3-phosphocholine glycerophosphohydrolase | H2O + L-alpha-glycerophosphocholine <-> H(+) + sn-glycerol 3-phosphate(2-) + choline | intracellular | 3.1.4.2, 3.1.4.46 | glpQ or ugpQ | -
sn-Glycerol-3-phosphate:NAD+ 2-oxidoreductase | H(+) + NADH(2-) + glycerone phosphate <-> sn-glycerol 3-phosphate(2-) + NAD(+) | intracellular | 1.1.1.261, 1.1.1.8, 1.1.1.94 | gpsA | -
sn-Glycerol-3-phosphate:NADP+ 2-oxidoreductase | H(+) + NADPH + glycerone phosphate <-> NADP(+) + sn-glycerol 3-phosphate(2-) | intracellular | 1.1.1.261, 1.1.1.94 | gpsA | -
sn-Glycerol-3-phosphate:(acceptor) 2-oxidoreductase | H(+) + sn-glycerol 3-phosphate(2-) + FAD <-> H(+) + FADH2 + glycerone phosphate | intracellular | 1.1.5.3, 1.1.99.5 | glpA or glpB or glpC or glpD | -
Phosphatidylglycerophosphate phosphohydrolase | H2O + 3-(3-sn-phosphatidyl)-sn-glycerol 1-phosphate <-> sn-glycerol 3-phosphate(2-) + phosphate | intracellular | 3.1.3.27 | pgpA or pgpB | -
CDP-diacylglycerol:sn-glycerol-3-phosphate 3-phosphatidyltransferase | H(+) + CMP + 3-(3-sn-phosphatidyl)-sn-glycerol 1-phosphate <-> a CDP-diacylglycerol + sn-glycerol 3-phosphate(2-) | intracellular | 2.7.8.5 | pgsA | -
CDP-diacylglycerol:phosphatidylglycerol 3-phosphatidyltransferase | H(+) + CMP + a cardiolipin <-> a CDP-diacylglycerol + sn-glycerol 3-phosphate(2-) | intracellular | 2.7.8.-, 2.7.8.5 | cls | -
R07390 | alditol + a cardiolipin <-> 2 sn-glycerol 3-phosphate(2-) | intracellular | 2.7.8.- | cls | -
Phsophatidyl-L-serine carboxy-lyase | H(+) + 3-sn-phosphatidyl-L-serine <-> CO(2) + sn-glycero-3-phosphoethanolamine zwitterion | intracellular | 4.1.1.65 | asd | -
2-Acyl-sn-glycero-3-phosphoethanolamine O-acyltransferase | 2-acyl-sn-glycero-3-phosphoethanolamine + acyl-[acyl-carrier protein] <-> sn-glycero-3-phosphoethanolamine zwitterion + holo-[acyl-carrier protein] | intracellular | 2.3.1.40 | aas | -

Genes: pssA, SERAS9_RS21840, plsX, plsY, plsB, SERAS9_RS22805, SERAS9_RS21620, pldA, glpQ, ugpQ, gpsA, glpA, glpB, glpC, glpD, eutC, SERAS9_RS18140, pgpA, pgpB, pldB, cdsA, asd, aas, SERAS9_RS24185, pgsA, cls